Phosphatidylglycerol biosynthesis in Brevibacillus panacihumi W25

Class: Phospholipid metabolism. Proteins placed by automatic annotation (unreviewed entries).

Sub-pathway: phosphatidylglycerol from CDP-diacylglycerol
Step 1 of 2: CDP-diacylglycerol--glycerol-3-phosphate 1-phosphatidyltransferase (EC 2.7.8.5). Genes: T458_16030 (V6M2A5)
  a CDP-1,2-diacyl-sn-glycerol + sn-glycerol 3-phosphate = a 1,2-diacyl-sn-glycero-3-phospho-(1'-sn-glycero-3'-phosphate) + CMP + H(+) [RHEA:12593]

Not placed at a step:
Other members. Genes: T458_05865 (V6M9W3)
